Fatty acid beta-oxidation in Lobosporangium transversale

Class: Lipid metabolism. Proteins placed by automatic annotation (unreviewed entries).

Other members. Genes: BCR41DRAFT_354348 (A0A1Y2GLT3), BCR41DRAFT_385619 (A0A1Y2GR95)
